A KEGG organism pathway
Organism: Algimonas porphyrae (Prokaryotes > Bacteria > Alphaproteobacteria > Algimonas)
Projected from a reference pathway through KEGG orthologs, so not all of it need apply to this organism.
Only part of this genome's gene assignments is listed here.

Reactions:
  Acrylamide => Acrylic acid. Acrylic acid + Ammonia <=> Acrylamide + H2O (R05551, EC 3.5.1.4). Catalysed by amidase: AB6B39_02170.
  2-Phenylacetamide => Phenylacetic acid. 2-Phenylacetamide + H2O <=> Phenylacetic acid + Ammonia (R02540, EC 3.5.1.4). Catalysed by amidase: AB6B39_02170.

The pathway described above: Styrene degradation - Algimonas porphyrae
KEGG pathway apop00643
Class: Metabolism > Xenobiotics biodegradation and metabolism
